DNA damage response > nucleotide excision repair (NER) > global genome nucleotide excision repair (GG-NER) > UV-damaged DNA-binding protein (UV-DDB) heterodimer
Quercus lobata, MapMan bin assignment (PLAZA 5.0)

Identifier: 14.6.1.3
Parent bin: DNA damage response > nucleotide excision repair (NER) > global genome nucleotide excision repair (GG-NER)
Child terms with annotated genes: DNA damage response > nucleotide excision repair (NER) > global genome nucleotide excision repair (GG-NER) > UV-damaged DNA-binding protein (UV-DDB) heterodimer > ubiquitination complex adapter component DDB1 (3); DNA damage response > nucleotide excision repair (NER) > global genome nucleotide excision repair (GG-NER) > UV-damaged DNA-binding protein (UV-DDB) heterodimer > component DDB2 (1)

DNA damage response > nucleotide excision repair (NER) > global genome nucleotide excision repair (GG-NER) > UV-damaged DNA-binding protein (UV-DDB) heterodimer > ubiquitination complex adapter component DDB1 (3):
QL11p001978, LOC115953308, LOC115968679

DNA damage response > nucleotide excision repair (NER) > global genome nucleotide excision repair (GG-NER) > UV-damaged DNA-binding protein (UV-DDB) heterodimer > component DDB2 (1):
DDB2
